Organism: Gossypium tomentosum. Proteins placed by automatic annotation (unreviewed entries).

Sub-pathway: 5-amino-6-(D-ribitylamino)uracil from GTP
Step 1 of 4: GTP cyclohydrolase II (EC 3.5.4.25). Genes: ES332_D10G120000v1 (A0A5D2J395), ES332_D04G191200v1 (A0A5D2LGD9), ES332_D03G161800v1 (A0A5D2LN21), ES332_D02G248800v1 (A0A5D2M1G7), ES332_A04G153200v1 (A0A5D2QZ56), ES332_A03G052600v1 (A0A5D2R3U7), ES332_A03G210200v1 (A0A5D2RAX2)
  GTP + 4 H2O = 2,5-diamino-6-hydroxy-4-(5-phosphoribosylamino)-pyrimidine + formate + 2 phosphate + 3 H(+) [RHEA:23704]
Step 3 of 4: 5-amino-6-(5-phosphoribosylamino)uracil reductase (EC 1.1.1.193). Genes: ES332_D08G282700v1 (A0A5D2K0E9), ES332_A08G267700v1 (A0A5D2PK89)
  5-amino-6-(5-phospho-D-ribitylamino)uracil + NADP(+) = 5-amino-6-(5-phospho-D-ribosylamino)uracil + NADPH + H(+) [RHEA:17845]
  2,5-diamino-6-hydroxy-4-(5-phosphoribosylamino)-pyrimidine + H2O = 2,5,6-triamino-4-hydroxypyrimidine + D-ribose 5-phosphate [RHEA:23436]
  5-amino-6-(5-phospho-D-ribosylamino)uracil + H2O = 5,6-diaminouracil + D-ribose 5-phosphate [RHEA:55020]
Step 3 of 4: 5-amino-6-(5-phosphoribosylamino)uracil reductase (EC 1.1.1.193). Genes: ES332_D08G282700v1 (A0A5D2JZK5)
  5-amino-6-(5-phospho-D-ribitylamino)uracil + NADP(+) = 5-amino-6-(5-phospho-D-ribosylamino)uracil + NADPH + H(+) [RHEA:17845]
  5-amino-6-(5-phospho-D-ribosylamino)uracil + H2O = 5,6-diaminouracil + D-ribose 5-phosphate [RHEA:55020]
  2,5-diamino-6-hydroxy-4-(5-phosphoribosylamino)-pyrimidine + H2O = 2,5,6-triamino-4-hydroxypyrimidine + D-ribose 5-phosphate [RHEA:23436]
Step 3 of 4. Genes: ES332_D08G282700v1 (A0A5D2K031)
  5-amino-6-(5-phospho-D-ribosylamino)uracil + H2O = 5,6-diaminouracil + D-ribose 5-phosphate [RHEA:55020]
  2,5-diamino-6-hydroxy-4-(5-phosphoribosylamino)-pyrimidine + H2O = 2,5,6-triamino-4-hydroxypyrimidine + D-ribose 5-phosphate [RHEA:23436]

Sub-pathway: riboflavin from 2-hydroxy-3-oxobutyl phosphate and 5-amino-6-(D-ribitylamino)uracil
Step 1 of 2: 6,7-dimethyl-8-ribityllumazine synthase (EC 2.5.1.78). Genes: ES332_D11G012400v1 (A0A5D2IGI1), ES332_D04G220200v1 (A0A5D2LGM3), ES332_A11G014700v1 (A0A5D2N409), ES332_A04G178900v1 (A0A5D2R079)
  (2S)-2-hydroxy-3-oxobutyl phosphate + 5-amino-6-(D-ribitylamino)uracil = 6,7-dimethyl-8-(1-D-ribityl)lumazine + phosphate + 2 H2O + H(+) [RHEA:26152]

Not placed at a step:
Other members. Genes: ES332_D08G044200v1 (A0A5D2JQM2), ES332_A08G042000v1 (A0A5D2PAC5)

Pathway: riboflavin biosynthesis (cofactor biosynthesis) in Gossypium tomentosum.
